Apoptosis regulation by parathyroid hormone-related protein
Sus scrofa pathway, WikiPathways WP3872
This pathway was inferred from Homo sapiens pathway WP3872.gpml (WP3872_r140955) with a 87.0% conversion rate.
Classified as: prostate cancer; regulatory pathway

This pathway is based on Figure 8 of "Parathyroid hormone-related protein regulates cell survival pathways via integrin alpha6beta4-mediated activation of phosphatidylinositol 3-kinase/Akt signaling."(See Bibliography). Intracrine PTHrP inhibits apoptosis by activating the PI3-K/Akt pathway by increasing levels of integrin A6B4, which signals in harmony with growth factor receptors. The activation of Akt increases the ratio of anti-apoptosis members to pro-apoptosis members in the Bcl-2 family. The activation of Akt deactivates GSK-3 which leads to higher levels of c-myc, therefore leading to lower levels of apoptosis. Overall, intracrine PTHrP has the effect of increased cell survival on C4-2 cells.

Proteins on this pathway have targeted assays available via the CPTAC Assay Portal

Steps of the pathway:
- PTHLH leads to (ITGA6, ITGB4)
- (ITGA6, ITGB4) leads to PIK3CG
- PIK3CG leads to (AKT1, AKT2, AKT3)
- (AKT1, AKT2, AKT3) is converted to BCL-2 family (BCL2L10, MCL1, BOK, BCL2L12, BCL2A1, BCL2L15, BID, BCL2L1, BCL2L2, BAK1, BCL2L14, BCL2, BAX, BCL2L13)
- (AKT1, AKT2, AKT3) inhibits (GSK3A, GSK3B)
- BCL-2 family (BCL2L10, MCL1, BOK, BCL2L12, BCL2A1, BCL2L15, BID, BCL2L1, BCL2L2, BAK1, BCL2L14, BCL2, BAX, BCL2L13) inhibits [Apoptosis]
- (GSK3A, GSK3B) leads to MYC
- MYC inhibits [Apoptosis]
- siRNA Integrin A6 inhibits ITGA6
- Growth factor receptors leads to (ITGA6, ITGB4)
- siRNA Integrin B4 inhibits ITGB4
- siRNA PIK3CA inhibits PIK3CG

Gene products (24): GSK3A, AKT1, BCL2L10, MCL1, ITGA6, BOK, BCL2L12, BCL2A1, BCL2L15, ITGB4, GSK3B, MYC, PTHLH, BID, BCL2L1, PIK3CG, BCL2L2, BAK1, BCL2L14, BCL2, BAX, BCL2L13, AKT2, AKT3

Linked pathways: Apoptosis
Notes on components:
- ITGA6: "Integrin A6" originally
- ITGB4: "Integrin B4" originally
- PTHLH: "Intracrine PTHrP" originally
- BCL2: Increases the ratio of anti-apoptosis members to pro-apoptosis members.
References:
- Bhatia V et al. (2009) Parathyroid hormone-related protein regulates cell survival pathways via integrin alpha6beta4-mediated activation of phosphatidylinositol 3-kinase/Akt signaling. Mol Cancer Res. PMID 19584267